EMBL GEMs Clostridium carboxidivorans P7: Anaplerotic Reactions
Organism: Clostridium carboxidivorans P7
5 reactions and 5 genes.
The model file names no subsystems; reactions are grouped by the subsystem or pathway that their identifiers have in BiGG, VMH, KEGG or MetaCyc, so a group may be only a fragment of its pathway.

1. Malic enzyme (NAD), EC 1.1.1.39
   L-Malate + NAD+ -> CO2 + NADH + Pyruvate  (cytosol)
   Genes: WP_007063759.1 or WP_007064123.1

2. Malic enzyme (NADP), EC 1.1.1.40
   L-Malate + NADP+ -> CO2 + NADPH + Pyruvate  (cytosol)
   Genes: WP_007063759.1

3. Inorganic diphosphatase, EC 3.6.1.1
   H2O + Diphosphate -> H+ + 2 Phosphate  (cytosol)
   Genes: WP_007059185.1 or WP_007059528.1

4. Inorganic triphosphatase, EC 3.6.1.25
   H2O + Inorganic triphosphate -> H+ + Phosphate + Diphosphate  (cytosol)
   Genes: WP_007059185.1

5. Phosphoenolpyruvate carboxykinase, EC 4.1.1.49
   ATP + Oxaloacetate -> ADP + CO2 + Phosphoenolpyruvate  (cytosol)
   Genes: WP_007063420.1